# Quorum sensing - Roseburia sp. 499
KEGG pathway roq02024
Organism: Roseburia sp. 499 (Prokaryotes > Bacteria > Clostridia > Roseburia)
The steps and any description are KEGG's general ones. This genome's genes are matched to them by orthology.
Only part of this genome's gene assignments is listed here.
Class: Cellular Processes > Cellular community - prokaryotes

Genes:
* secG (BIV20_04715): preprotein translocase subunit SecG [K03075]
